Organism: Herbidospora solisilvae. Proteins placed by automatic annotation (unreviewed entries).

Sub-pathway: 2-amino-4-hydroxy-6-hydroxymethyl-7,8-dihydropteridine diphosphate from 7,8-dihydroneopterin triphosphate
Step 3 of 4: dihydroneopterin aldolase (EC 4.1.2.25). Genes: folB (GT755_18630, A0A7C9JDG6)
  7,8-dihydroneopterin = 6-hydroxymethyl-7,8-dihydropterin + glycolaldehyde [RHEA:10540]
Step 4 of 4: 2-amino-4-hydroxy-6-hydroxymethyldihydropteridine diphosphokinase (EC 2.7.6.3). Genes: folK (GT755_18635, A0A7C9J3I1)
  6-hydroxymethyl-7,8-dihydropterin + ATP = (7,8-dihydropterin-6-yl)methyl diphosphate + AMP + H(+) [RHEA:11412]

Sub-pathway: 7,8-dihydrofolate from 2-amino-4-hydroxy-6-hydroxymethyl-7,8-dihydropteridine diphosphate and 4-aminobenzoate
Step 1 of 2: dihydropteroate synthase (EC 2.5.1.15). Genes: folP (GT755_18620, A0A7C9JVQ9)
  (7,8-dihydropterin-6-yl)methyl diphosphate + 4-aminobenzoate = 7,8-dihydropteroate + diphosphate [RHEA:19949]

Not placed at a step:
Other members. Genes: folP (GT755_03195, A0A7C9J0B0)

Pathway: tetrahydrofolate biosynthesis (cofactor biosynthesis) in Herbidospora solisilvae.
